Myo-inositol degradation into acetyl-CoA in Butyrivibrio proteoclasticus

Class: Polyol metabolism. Proteins placed by automatic annotation (unreviewed entries).

Sub-pathway: acetyl-CoA from myo-inositol
Step 2 of 7: myo-inosose-2 dehydratase (EC 4.2.1.44). Genes: iolE (SAMN04487928_11638, A0A1I5V9Q7)
  scyllo-inosose = 3D-3,5/4-trihydroxycyclohexane-1,2-dione + H2O [RHEA:14065]
Step 5 of 7: 5-dehydro-2-deoxygluconokinase (EC 2.7.1.92). Genes: iolC (SAMN04487928_11648, A0A1I5VC13)
  5-dehydro-2-deoxy-D-gluconate + ATP = 6-phospho-5-dehydro-2-deoxy-D-gluconate + ADP + H(+) [RHEA:13497]
